A KEGG organism pathway
Organism: Sulfurisphaera tokodaii (Prokaryotes > Archaea > Thermoproteota > Sulfurisphaera)
Projected from a reference pathway through KEGG orthologs, so not all of it need apply to this organism.

[Reactions]
- Glucosylceramide => N-Acylsphingosine. Glucosylceramide + H2O <=> D-Glucose + N-Acylsphingosine (R01498, EC 3.2.1.45). Catalysed by non-lysosomal glucosylceramidase: STK_08680.
- Lactosylceramide => Glucosylceramide. Lactosylceramide + H2O <=> Glucosylceramide + D-Galactose (R03355, EC 3.2.1.23). Catalysed by beta-galactosidase: STK_07730.
- D-Glucosylsphingosine => Sphingosine. D-Glucosylsphingosine + H2O <=> D-Glucose + Sphingosine (R13178, EC 3.2.1.45). Catalysed by non-lysosomal glucosylceramidase: STK_08680.

The pathway described above: Sphingolipid metabolism - Sulfurisphaera tokodaii
KEGG pathway sto00600
Class: Metabolism > Lipid metabolism
